plant sterol biosynthesis II

Organism: Panicum hallii
Source: PhalliiCyc enzyme list, placed on PMN pathways by enzyme name (computationally predicted pathway/genome database)

Identifier: PWY-6663
Synonyms: cholesterol biosynthesis IV (plants)
Pathway class: Triterpenoid Biosynthesis; Sterol Biosynthesis
Sub-pathways: epoxysqualene biosynthesis
Linked pathways: (2E,6E)-farnesyl diphosphate -> trans, trans-farnesyl diphosphate biosynthesis
Evidence in the reference record: computational

Summary (from the reference record of this pathway):
General Background Sterols are isoprenoid-derived molecules that have essential functions in eukaryotes in general, and in higher plants in particular. In vertebrates cholesterol is by far the major sterol, whereas a mixture of various sterols is present in higher plants: sitosterol (usually predominant), stigmasterol, campesterol, isofucosterol, brassicasterol and cholesterol. Sterols are present in three forms: free sterols (the major form with a free 3β-hydroxyl), steryl esters and steryl glucosides. Free sterols are integral components of the membrane lipid bilayer and thus interact with some molecular species of phosphoglycero(sphingo) lipids. The extent of this interaction plays a functional role in the regulation of membrane fluidity and permeability. Sterols have also been shown to play important roles in embryonic development of vertebrates and the formation of membrane microdomains (rafts), which may constitute signaling centers for multiple pathways [PMID 11278759]. Finally, sterols are precursors of compounds with a high physiological activity such as brassinosteroids, an important class of plant hormones involved in growth and development [PMID 8602526], ecdysteroids in invertebrates [PMID 7791536] and plants, and antheridiol and oogoniols, sexual pheromones of aquatic fungi belonging to the saprolegniale class [PMID 1913877]. In plants: There is evidence that cholesterol is made in small amounts in Arabidopsis [PMID 12215500, 11319028] and pea [PMID 10198111] under normal conditions, though it may be present at higher levels in some members of the Solanaceae family [PMID 15377227, 12692338], such as potato [PMID 12692338]. In Arabidopsis this level rises when upstream enzymatic activities are disrupted [PMID 12215500, 11319028, 15078327, 12100483]. While our knowledge of the major sterol biosynthesis pathway in plants (see plant sterol biosynthesis I) has benefitted greatly from the study of Arabidopsis thaliana and the accumulated intermediates that form when key biosynthetic enzymes are inactivated through mutation, this research has not fully clarified the path of cholesterol biosynthesis in this species. Similar questions remain about the biosynthesis of cholesterol in other plant species. For example, alternative pathways that utilize lanosterol may exist [PMID 19139393]. However, the steps depicted in this pathway involve the same sequence of enzymatic modifications described in plant sterol biosynthesis I and may involve many of the same enzymes.

Steps:
[epoxysqualene biosynthesis]
1. 2 (2E,6E)-farnesyl diphosphate + NAD(P)H + H+ <=> squalene + 2 diphosphate + NAD(P)+ (EC 2.5.1.21; RXN-13162)
   enzyme: squalene synthase, encoded by Pahal.9G044700
2. squalene + dioxygen + a reduced [NADPH-hemoprotein reductase] => (3S)-2,3-epoxy-2,3-dihydrosqualene + H2O + an oxidized [NADPH-hemoprotein reductase] (EC 1.14.14.17; SQUALENE-MONOOXYGENASE-RXN)
   enzyme: squalene,NADPH:oxygen oxidoreductase (2,3-epoxidizing), encoded by Pahal.9G544900
3. (3S)-2,3-epoxy-2,3-dihydrosqualene => cycloartenol (EC 5.4.99.8; CYCLOARTENOL-SYNTHASE-RXN)
   enzyme: cycloartenol synthase, encoded by Pahal.6G071500, Pahal.1G031700
4. cycloartenol + 2 ferrocytochrome b5 + dioxygen + 2 H+ => 4α-hydroxymethyl,4β,14α-dimethyl-9β,19-cyclo-5α-cholest-24-en-3β-ol + 2 ferricytochrome b5 + H2O (EC 1.14.13; RXN-11946)
   no enzyme is linked to this step in the database
5. 4α-hydroxymethyl,4β,14α-dimethyl-9β,19-cyclo-5α-cholest-24-en-3β-ol + 2 ferrocytochrome b5 + dioxygen + 2 H+ => 4α-formyl,4β,14α-dimethyl-9β,19-cyclo-5α-cholest-24-en-3β-ol + 2 ferricytochrome b5 + 2 H2O (EC 1.14.13; RXN-11947)
   no enzyme is linked to this step in the database
6. 4α-formyl,4β,14α-dimethyl-9β,19-cyclo-5α-cholest-24-en-3β-ol + 2 ferrocytochrome b5 + dioxygen + H+ => 4α-carboxy,4β,14α-dimethyl-9β,19-cyclo-5α-cholest-24-en-3β-ol + 2 ferricytochrome b5 + H2O (EC 1.14.13; RXN-11948)
   no enzyme is linked to this step in the database
7. 4α-carboxy,4β,14α-dimethyl-9β,19-cyclo-5α-cholest-24-en-3β-ol + NAD+ => 4α,14α-dimethyl-9β,19-cyclo-5α-cholest-24-en-3-one + NADH + CO2 (EC 1.1.1; RXN-11949)
   no enzyme is linked to this step in the database
8. 2 H+ + 2 NADPH + 4α,14α-dimethyl-9β,19-cyclo-5α-cholest-24-en-3-one => 2 NADP+ + 2 4α,14α-dimethyl-9β,19-cyclo-5α-cholest-24-en-3β-ol (EC 1.1.1; RXN-11950)
   no enzyme is linked to this step in the database
9. 4α,14α-dimethyl-9β,19-cyclo-5α-cholest-24-en-3β-ol => 4α,14α-dimethyl-5α-cholesta-8,24-dien-3β-ol (EC 5.5.1; RXN-11876)
   no enzyme is linked to this step in the database
10. 4α,14α-dimethyl-5α-cholesta-8,24-dien-3β-ol + 3 dioxygen + 3 reduced [NADPH-hemoprotein reductase] => 4α-methyl-5α-cholesta-8,14,24-trien-3β-ol + formate + 4 H2O + 3 oxidized [NADPH-hemoprotein reductase] + H+ (EC 1.14.14.154; RXN-11881)
   no enzyme is linked to this step in the database
11. 4α-methyl-5α-cholesta-8,14,24-trien-3β-ol + NADPH + H+ => 4α-methyl-zymosterol + NADP+ (EC 1.3.1; RXN-11878)
   no enzyme is linked to this step in the database
12. 4α-methyl-zymosterol <=> 4α-methyl-5α-cholesta-7,24-dien-3β-ol (EC 5.3.3.5; RXN-11884)
   no enzyme is linked to this step in the database
13. 4α-methyl-5α-cholesta-7,24-dien-3β-ol + dioxygen + 2 ferrocytochrome b5 + 2 H+ => 4α-hydroxymethyl-5α-cholesta-7,24-dien-3β-ol + 2 ferricytochrome b5 + H2O (EC 1.14.13; RXN-11956)
   no enzyme is linked to this step in the database
14. 4α-hydroxymethyl-5α-cholesta-7,24-dien-3β-ol + dioxygen + 2 ferrocytochrome b5 + 2 H+ => 4α-formyl-5α-cholesta-7,24-dien-3β-ol + 2 ferricytochrome b5 + 2 H2O (EC 1.14.13; RXN-11957)
   no enzyme is linked to this step in the database
15. 4α-formyl-5α-cholesta-7,24-dien-3β-ol + dioxygen + 2 ferrocytochrome b5 + H+ => 4α-carboxy-5α-cholesta-7,24-dien-3β-ol + 2 ferricytochrome b5 + H2O (EC 1.14.13; RXN-11958)
   no enzyme is linked to this step in the database
16. 4α-carboxy-5α-cholesta-7,24-dien-3β-ol + NAD+ => 5α-cholesta-7,24-dien-3-one + NADH + CO2 (EC 1.1.1.eh; RXN-11959)
   no enzyme is linked to this step in the database
17. 2 H+ + 2 NADPH + 5α-cholesta-7,24-dien-3-one => 2 NADP+ + 2 5α-cholesta-7,24-dien-3β-ol (EC 1.1.1; RXN-11961)
   no enzyme is linked to this step in the database
18. 5α-cholesta-7,24-dien-3β-ol + 2 ferrocytochrome b5 + dioxygen + 2 H+ => 7-dehydrodesmosterol + 2 ferricytochrome b5 + 2 H2O (EC 1.14.19.20; RXN-11887)
   no enzyme is linked to this step in the database
19. 7-dehydrodesmosterol + NADPH + H+ => desmosterol + NADP+ (EC 1.3.1.21; RXN66-27)
   no enzyme is linked to this step in the database
20. desmosterol + NADPH + H+ => cholesterol + NADP+ (EC 1.3.1.72; RXN66-28)
   no enzyme is linked to this step in the database

Genes (4): Pahal.9G044700, Pahal.9G544900, Pahal.6G071500, Pahal.1G031700
